A KEGG organism pathway
Organism: Paenibacillus azoreducens (Prokaryotes > Bacteria > Bacilli > Paenibacillus)
Projected from a reference pathway through KEGG orthologs, so not all of it need apply to this organism.
Only part of this genome's gene assignments is listed here.

## Genes
secG (PAJ34TS1_63590): preprotein translocase subunit SecG [K03075]
ftsY (PAJ34TS1_46040): fused signal recognition particle receptor [K03110]

Name of this pathway: Bacterial secretion system - Paenibacillus azoreducens
KEGG pathway pazr03070
Class: Environmental Information Processing > Membrane transport

Gram-negative bacteria secrete a wide range of proteins whose functions include biogenesis of organelles, such as pilli and flagella, nutrient acquisition, virulence, and efflux of drugs and other toxins. Six distinct secretion systems have been shown to mediate protein export through the inner and outer membranes of Gram-negative bacteria. These pathways are highly conserved throughout the Gram-negative bacterial species. In Gram-positive bacteria, secreted proteins are commonly translocated across the single membrane by the Sec pathway or the two-arginine (Tat) pathway.
